Pathway: Carbon fixation in photosynthetic organisms - Ectothiorhodospiraceae bacterium BW-2
KEGG pathway ebx00710
Organism: Ectothiorhodospiraceae bacterium BW-2 (Prokaryotes > Bacteria > other Gammaproteobacteria > unclassified Ectothiorhodospiraceae)
Genes are placed on KEGG's reference pathway by orthology. The organism may not use every step.
Only part of this genome's gene assignments is listed here.
Class: Metabolism > Energy metabolism

Reactions
CO2 + D-Ribulose 1,5-bisphosphate => 3-Phospho-D-glycerate. D-Ribulose 1,5-bisphosphate + CO2 + H2O <=> 2 3-Phospho-D-glycerate (R00024, EC 4.1.1.39). Catalysed by ribulose-bisphosphate carboxylase large chain: D5085_08945.
3-Phospho-D-glyceroyl phosphate => D-Glyceraldehyde 3-phosphate. D-Glyceraldehyde 3-phosphate + Orthophosphate + NAD+ <=> 3-Phospho-D-glyceroyl phosphate + NADH + H+ (R01061, EC 1.2.1.12). Catalysed by glyceraldehyde 3-phosphate dehydrogenase (phosphorylating): gap (D5085_13985).
D-Ribose 5-phosphate <=> D-Ribulose 5-phosphate (R01056, EC 5.3.1.6). Catalysed by ribose 5-phosphate isomerase A: rpiA (D5085_13575).
